RNA processing > RNA surveillance > exosome complex > EXO9 core complex > component RRP4
Eucalyptus grandis, MapMan bin assignment (PLAZA 5.0)

Identifier: 16.4.1.1.7
Parent bin: RNA processing > RNA surveillance > exosome complex > EXO9 core complex

Genes assigned to this bin (1):
- LOC104457036 (exosome complex component RRP4 homolog)
